A KEGG organism pathway
Organism: Leucobacter coleopterorum (Prokaryotes > Bacteria > Actinomycetota > Leucobacter)
Genes are placed on KEGG's reference pathway by orthology. The organism may not use every step.
Only part of this genome's gene assignments is listed here.

Reactions
7-Methyl-3-oxo-6-octenoyl-CoA => 5-Methylhex-4-enoyl-CoA. 7-Methyl-3-oxo-6-octenoyl-CoA + CoA <=> 5-Methylhex-4-enoyl-CoA + Acetyl-CoA (R08091, EC 2.3.1.16). Catalysed by acetyl-CoA acyltransferase: G7066_07305.
5-Methyl-3-oxo-4-hexenoyl-CoA => 3-Methylcrotonyl-CoA. 5-Methyl-3-oxo-4-hexenoyl-CoA + CoA <=> 3-Methylcrotonyl-CoA + Acetyl-CoA (R08095, EC 2.3.1.16). Catalysed by acetyl-CoA acyltransferase: G7066_07305.

Name of this pathway: Pinene, camphor and geraniol degradation - Leucobacter coleopterorum
KEGG pathway leb00907
Class: Metabolism > Metabolism of terpenoids and polyketides
